Organism: Prevotella amnii DNF00058. Proteins placed by automatic annotation (unreviewed entries).

Sub-pathway: 2-amino-4-hydroxy-6-hydroxymethyl-7,8-dihydropteridine diphosphate from 7,8-dihydroneopterin triphosphate
Step 3 of 4: dihydroneopterin aldolase (EC 4.1.2.25). Genes: HMPREF9302_06400 (A0A096AY76)
  7,8-dihydroneopterin = 6-hydroxymethyl-7,8-dihydropterin + glycolaldehyde [RHEA:10540]

Sub-pathway: 5,6,7,8-tetrahydrofolate from 7,8-dihydrofolate
Step 1 of 1: dihydrofolate reductase (EC 1.5.1.3). Genes: HMPREF9302_02680 (A0A096B122)
  (6S)-5,6,7,8-tetrahydrofolate + NADP(+) = 7,8-dihydrofolate + NADPH + H(+) [RHEA:15009]

Not placed at a step:
Other members. Genes: HMPREF9302_02675 (A0A096B0L7), HMPREF9302_01820 (A0A096B0S4)

Pathway: tetrahydrofolate biosynthesis (cofactor biosynthesis) in Prevotella amnii DNF00058.
